Organism: Pseudomonas eucalypticola. Proteins placed by automatic annotation (unreviewed entries).

Sub-pathway: D-ribose 5-phosphate from D-ribulose 5-phosphate (non-oxidative stage)
Step 1 of 1: ribose-5-phosphate isomerase (EC 5.3.1.6). Genes: rpiA (HWQ56_27595, A0A7D5HAK5)
  aldehydo-D-ribose 5-phosphate = D-ribulose 5-phosphate [RHEA:14657]

Sub-pathway: D-glyceraldehyde 3-phosphate and beta-D-fructose 6-phosphate from D-ribose 5-phosphate and D-xylulose 5-phosphate (non-oxidative stage)
Step 2 of 3: transaldolase (EC 2.2.1.2). Genes: tal (HWQ56_10150, A0A7D5H691)
  D-sedoheptulose 7-phosphate + D-glyceraldehyde 3-phosphate = D-erythrose 4-phosphate + beta-D-fructose 6-phosphate [RHEA:17053]

Sub-pathway: D-ribulose 5-phosphate from D-glucose 6-phosphate (oxidative stage)
Step 1 of 3: glucose-6-phosphate dehydrogenase (NADP(+)) (EC 1.1.1.49); glucose-6-phosphate dehydrogenase [NAD(P)(+)] (EC 1.1.1.363). Genes: zwf (HWQ56_05380, A0A7D5GYY8), zwf (HWQ56_18030, A0A7D5HEL8)
  D-glucose 6-phosphate + NADP(+) = 6-phospho-D-glucono-1,5-lactone + NADPH + H(+) [RHEA:15841]
Step 2 of 3: 6-phosphogluconolactonase (EC 3.1.1.31). Genes: pgl (HWQ56_05385, A0A7D5HEB6)
  6-phospho-D-glucono-1,5-lactone + H2O = 6-phospho-D-gluconate + H(+) [RHEA:12556]

Not placed at a step:
Other members. Genes: gnd (HWQ56_18035, A0A7D5HYD2)

Pathway: pentose phosphate pathway (carbohydrate degradation) in Pseudomonas eucalypticola.
